Gluconeogenesis in Rhodanobacter denitrificans 2APBS1

Genome GCF_000230695.2 (Gammaproteobacteria); 4 of 6 orthologous groups present.

- PpsA, Phosphoenolpyruvate synthase/pyruvate phosphate dikinase (COG0574; EC 2.7.9.1;EC 2.7.9.2): R2APBS1_RS11005 (WP_007511256.1, 790 aa)
  pyruvate + phosphate + ATP = phosphoenolpyruvate + AMP + diphosphate + H(+); pyruvate + ATP + H2O = phosphoenolpyruvate + AMP + phosphate + 2 H(+)
- PckG, Phosphoenolpyruvate carboxykinase, GTP-dependent (COG1274; EC 4.1.1.32): R2APBS1_RS02960 (WP_015446819.1, 594 aa)
  oxaloacetate + GTP = phosphoenolpyruvate + GDP + CO2
- Fbp, Fructose-1,6-bisphosphatase (COG0158; EC 3.1.3.11): R2APBS1_RS00130 (WP_015446357.1, 343 aa)
  beta-D-fructose 1,6-bisphosphate + H2O = beta-D-fructose 6-phosphate + phosphate
- SuhB, Archaeal fructose-1,6-bisphosphatase (COG0483; EC 3.1.3.11): R2APBS1_RS04250 (WP_007507024.1, 258 aa), R2APBS1_RS15155 (WP_007511552.1, 267 aa)
  beta-D-fructose 1,6-bisphosphate + H2O = beta-D-fructose 6-phosphate + phosphate
Not found in this genome: PckA (COG1866), FbpC (COG3855)
